CDP-diacylglycerol biosynthesis in Thraustotheca clavata

Class: Phospholipid metabolism. Proteins placed by automatic annotation (unreviewed entries).

Sub-pathway: CDP-diacylglycerol from sn-glycerol 3-phosphate
Step 3 of 3: phosphatidate cytidylyltransferase (EC 2.7.7.41). Genes: THRCLA_09997 (A0A1V9YTK3), THRCLA_22377 (A0A1V9Z3G9), THRCLA_08388 (A0A1V9Z6N2), THRCLA_05158 (A0A1V9ZWS1), THRCLA_04722 (A0A1V9ZY71)
  a 1,2-diacyl-sn-glycero-3-phosphate + CTP + H(+) = a CDP-1,2-diacyl-sn-glycerol + diphosphate [RHEA:16229]

Not placed at a step:
Other members. Genes: THRCLA_05357 (A0A1V9ZW48)
